CTP biosynthesis via de novo pathway in Desulfovibrio porci

Class: Pyrimidine metabolism. Proteins placed by automatic annotation (unreviewed entries).

Sub-pathway: UDP from UMP (UMPK route)
Step 1 of 1: UMP kinase (EC 2.7.4.22). Genes: pyrH (FYJ44_09380, A0A6L5XLV6)
  UMP + ATP = UDP + ADP [RHEA:24400]

Sub-pathway: CTP from UDP
Step 2 of 2: CTP synthase (glutamine hydrolyzing) (EC 6.3.4.2). Genes: pyrG (FYJ44_13505, A0A6L5XP55)
  UTP + L-glutamine + ATP + H2O = CTP + L-glutamate + ADP + phosphate + 2 H(+) [RHEA:26426]
  UTP + NH4(+) + ATP = CTP + ADP + phosphate + 2 H(+) [RHEA:16597]
  L-glutamine + H2O = L-glutamate + NH4(+) [RHEA:15889]
